Organism: Momordica charantia. Proteins placed by automatic annotation (unreviewed entries).

Sub-pathway: GMP from XMP (L-Gln route)
Step 1 of 1: GMP synthase (glutamine-hydrolyzing) (EC 6.3.5.2). Genes: LOC111026060 (A0A6J1E4S4)
  XMP + L-glutamine + ATP + H2O = GMP + L-glutamate + AMP + diphosphate + 2 H(+) [RHEA:11680]

Pathway: GMP biosynthesis (purine metabolism) in Momordica charantia.
